Type V secretion system in Novosphingopyxis iocasae PB63

Genome GCF_014334095.1 (Alphaproteobacteria); 3 of 4 orthologous groups present.

- TamB, Autotransporter translocation and assembly protein TamB (COG2911): H7X45_RS07515 (WP_246449799.1, 1425 aa), H7X45_RS07885 (WP_187334372.1, 1390 aa)
- Hia, Type Vc autotransporter adhesin, Ata/Hia family (COG5295): H7X45_RS06165 (WP_187336629.1, 575 aa)
- EstA, Secreted esterase EstA, contains T5SS autotransporter beta-barrel domain (COG5571): H7X45_RS00950 (WP_187335720.1, 596 aa)
Not found in this genome: FhaC (COG2831)
